AGORA2 Roseburia inulinivorans ERR1022293: Vitamin B2 metabolism
Organism: Roseburia inulinivorans ERR1022293
4 reactions and 7 genes.

1. GTP diphosphokinase (GTPDPK), EC 2.7.6.5
   ATP + GTP -> AMP + Guanosine 3-diphosphate 5-triphosphate + H+  (cytosol)
   Genes: ERR1022293.contigs.RAST.CDS.798 or (ERR1022293.contigs.RAST.CDS.999 or ERR1022293.contigs.RAST.CDS.3372 or ERR1022293.contigs.RAST.CDS.512 or ERR1022293.contigs.RAST.CDS.2051)

2. 5-Nucleotidase (dTMP) (NTD5_a), EC 3.1.3.35, 3.1.3.5, 3.1.3.89
   H2O + NMN -> phosphate + N-Ribosylnicotinamide  (cytosol)
   Genes: ERR1022293.contigs.RAST.CDS.2907

3. Riboflavin Kinase (RBFK), EC 2.7.1.26
   ATP + Riboflavin -> ADP + FMN + H+  (cytosol)
   Genes: ERR1022293.contigs.RAST.CDS.1679 and ERR1022293.contigs.RAST.CDS.1679

4. FMN Adenylyltransferase (FMNAT), EC 2.7.7.2
   ATP + FMN + H+ -> FAD + Diphosphate  (cytosol)
   Genes: ERR1022293.contigs.RAST.CDS.1679 and ERR1022293.contigs.RAST.CDS.1679